N(7)-methylguanine-tRNA biosynthesis in Lasiodiplodia theobromae

Class: tRNA modification. Proteins placed by automatic annotation (unreviewed entries).

Member: tRNA (guanine(46)-N(7))-methyltransferase (EC 2.1.1.33). Genes: trm8 (DBV05_g3973, A0A5N5DHL4)
  guanosine(46) in tRNA + S-adenosyl-L-methionine = N(7)-methylguanosine(46) in tRNA + S-adenosyl-L-homocysteine [RHEA:42708]
Other members. Genes: trm82 (DBV05_g7403, A0A5N5D8I7)
